# Protein modification

Organism: Physcomitrium patens
Source: MapMan bin assignment (PLAZA 5.0)

Protein modification > glycosylation (66):
- LOC112273669 (hydroxyproline O-galactosyltransferase HPGT1)
- LOC141044364 (dolichyl pyrophosphate Glc1Man9GlcNAc2 alpha-1,3-glucosyltransferase-like)
- LOC112289583 (dolichyl-diphosphooligosaccharide--protein glycosyltransferase subunit STT3A)
- LOC112289050 (UDP-N-acetylglucosamine transferase subunit alg13)
- LOC112279140 (uncharacterized LOC112279140)
- LOC112289032 (mannosyl-oligosaccharide glucosidase GCS1)
- LOC112284433 (dolichyl-diphosphooligosaccharide--protein glycosyltransferase subunit DAD1)
- LOC112287750 (putative dolichyl-diphosphooligosaccharide--protein glycosyltransferase subunit 3)
- Pp3c12_3390
- LOC112275693 (alpha-mannosidase 2)
- LOC112294840 (polyprenal reductase 2)
- LOC112295169 (uncharacterized LOC112295169)
- LOC112296109 (putative glucan 1,3-alpha-glucosidase)
- LOC112289410 (arabinosyltransferase RRA2)
- LOC112285136 (dolichyl-diphosphooligosaccharide--protein glycosyltransferase subunit 2)
- LOC112274582 (dolichyl-diphosphooligosaccharide--protein glycosyltransferase subunit 4B)
- LOC112295355 (beta-hexosaminidase 2)
- LOC112289173 (alpha-1,6-mannosyl-glycoprotein 2-beta-N-acetylglucosaminyltransferase)
- LOC112275208 (UDP-glycosyltransferase TURAN)
- LOC112276117 (mannosyl-oligosaccharide 1,2-alpha-mannosidase MNS1)
- LOC112289303 (uncharacterized LOC112289303)
- LOC112295718 (putative dolichyl pyrophosphate Man9GlcNAc2 alpha-1,3-glucosyltransferase)
- LOC112276872 (hydroxyproline O-galactosyltransferase HPGT1)
- LOC112287184 (hydroxyproline O-arabinosyltransferase RDN2)
- LOC112273050 (dolichol-phosphate mannose synthase subunit 3)
- Pp3c4_20610
- LOC112283785 (uncharacterized LOC112283785)
- Pp3c1_2460
- LOC112287567 (dol-P-Man:Man(5)GlcNAc(2)-PP-Dol alpha-1,3-mannosyltransferase)
- LOC112286543 (dehydrodolichyl diphosphate synthase 2)
- LOC112279491 (uncharacterized LOC112279491)
- LOC112280910 (dol-P-Glc:Glc(2)Man(9)GlcNAc(2)-PP-Dol alpha-1,2-glucosyltransferase)
- LOC112286939 (hydroxyproline O-galactosyltransferase GALT6)
- Pp3c15_25421
- LOC112289256 (beta-hexosaminidase 1)
- LOC112289832 (arabinosyltransferase XEG113)
- LOC112288886 (glycoprotein 3-alpha-L-fucosyltransferase FUT11)
- LOC112274769 (dolichol-phosphate mannose synthase subunit 2)
- LOC112280352 (putative dolichyl-diphosphooligosaccharide--protein glycosyltransferase subunit 3B)
- LOC112294537 (dolichyl-diphosphooligosaccharide--protein glycosyltransferase subunit STT3B)
- LOC112290520 (dolichol kinase EVAN)
- LOC112277812 (putative dolichyl-diphosphooligosaccharide--protein glycosyltransferase subunit 3B)
- LOC112275256 (glucosidase 2 subunit beta)
- LOC112282429 (uncharacterized LOC112282429)
- LOC112276307 (putative UDP-N-acetylglucosamine--peptide N-acetylglucosaminyltransferase SPINDLY)
- LOC112293228 (uncharacterized LOC112293228)
- LOC112276346 (mannosyl-oligosaccharide 1,2-alpha-mannosidase MNS1)
- LOC112290205 (dolichol-phosphate mannosyltransferase subunit 1)
- LOC112286128 (alpha-1,6-mannosyl-glycoprotein 2-beta-N-acetylglucosaminyltransferase)
- LOC112275396 (hydroxyproline O-galactosyltransferase GALT6)
- LOC112273312 (dolichyl-diphosphooligosaccharide--protein glycosyltransferase subunit 1A)
- LOC112291382 (hydroxyproline O-arabinosyltransferase NOD3)
- LOC112290918 (GDP-Man:Man(3)GlcNAc(2)-PP-Dol alpha-1,2-mannosyltransferase)
- LOC112291590 (beta-1,2-xylosyltransferase RCN11)
- LOC112280508 (arabinosyltransferase RRA2)
- LOC112283569 (uncharacterized LOC112283569)
- LOC112291030 (uncharacterized LOC112291030)
- LOC112276933 (dolichyl-diphosphooligosaccharide--protein glycosyltransferase 48 kDa subunit)
- LOC112283768 (alpha-1,2-mannosyltransferase ALG9)
- Pp3c12_4490
- LOC112293215 (dolichyl-diphosphooligosaccharide--protein glycosyltransferase subunit DAD1)
- Pp3c1_2450
- LOC112295252 (dol-P-Man:Man(7)GlcNAc(2)-PP-Dol alpha-1,6-mannosyltransferase)
- LOC112295359 (alpha-(1,4)-fucosyltransferase)
- LOC112272653 (uncharacterized LOC112272653)
- LOC112275318 (alpha-1,3-mannosyl-glycoprotein 2-beta-N-acetylglucosaminyltransferase)

Protein modification > methylation (5):
LOC112292838 LOC112280103 LOC112286337 LOC112280796 LOC112283608

Protein modification > targeting peptide maturation (53):
LOC112272743, LOC112272926, LOC112273065, LOC112274383, LOC112275366, LOC112275513, LOC112276659, LOC112277334, LOC112277894, LOC112279968, LOC112280075, LOC112280315, LOC112280400, LOC112280619, LOC112280774, LOC112280859, LOC112280985, LOC112281763, LOC112282483, LOC112282883, LOC112286226, LOC112286756, LOC112286995, LOC112287002, LOC112287239,
LOC112287297, LOC112288063, LOC112289748, LOC112289757, LOC112289854, LOC112290603, LOC112291041, LOC112292206, LOC112292684, LOC112293047, LOC112293376, LOC112293601, LOC112293856, LOC112294258, LOC112295010, LOC112295172, LOC112295568, LOC112295983, LOC112296154, Pp3c11_12620, Pp3c12_21820, Pp3c14_17270, Pp3c23_7740, Pp3c24_20710, Pp3c3_24000,
Pp3c3_24020, Pp3c3_460, Pp3c8_24950

Protein modification > cysteine disulfide formation (31):
- LOC112272716 (sulfhydryl oxidase 1)
- LOC112273583 (sulfhydryl oxidase 1)
- LOC112274470 (sulfhydryl oxidase 2)
- LOC112274693 (protein SPA, chloroplastic)
- LOC112275022 (protein disulfide isomerase-like 1-4)
- LOC112275689 (protein disulfide isomerase-like 1-4)
- LOC112278726 (uncharacterized LOC112278726)
- LOC112279380 (protein disulfide isomerase-like 5-2)
- LOC112279682 (thiol-disulfide oxidoreductase LTO1)
- LOC112280936 (protein disulfide isomerase-like 5-2)
- LOC112281717 (protein disulfide-isomerase like 2-1)
- LOC112281774 (protein disulfide isomerase-like 2-3)
- LOC112282645 (endoplasmic reticulum oxidoreductin-1)
- LOC112283463 (protein disulfide-isomerase 5-1)
- LOC112283920 (protein disulfide isomerase-like 1-5)
- LOC112283998 (uncharacterized LOC112283998)
- LOC112284935 (protein disulfide isomerase-like 1-4)
- LOC112285796 (protein disulfide isomerase-like 1-4)
- LOC112288140 (thiol-disulfide oxidoreductase LTO1)
- LOC112288347 (mitochondrial intermembrane space import and assembly protein 40 homolog)
- LOC112288618 (protein disulfide isomerase-like 1-4)
- LOC112289484 (protein disulfide isomerase-like 1-4)
- LOC112292886 (protein disulfide-isomerase)
- LOC112293385 (endoplasmic reticulum oxidoreductin-1)
- LOC112293949 (protein disulfide isomerase-like 1-5)
- LOC112294741 (FAD-linked sulfhydryl oxidase ERV2)
- LOC112294961 (protein disulfide isomerase-like 1-4)
- LOC112295752 (FAD-linked sulfhydryl oxidase ERV1)
- Pp3c1_7010
- Pp3c7_18110
- Pp3s104_40

Protein modification > protein folding (63):
LOC112272628, LOC112272957, LOC112273307, LOC112273999, LOC112274797, LOC112274967, LOC112274984, LOC112275583, LOC112275618, LOC112276657, LOC112276714, LOC112277653, LOC112278080, LOC112279187, LOC112279375, LOC112280017, LOC112280945, LOC112282675, LOC112282843, LOC112282968, LOC112283418, LOC112284518, LOC112285015, LOC112285221, LOC112285297,
LOC112286032, LOC112286378, LOC112286384, LOC112286476, LOC112286976, LOC112287013, LOC112287189, LOC112287365, LOC112287697, LOC112288156, LOC112288190, LOC112288198, LOC112288275, LOC112288710, LOC112289581, LOC112289955, LOC112290321, LOC112290464, LOC112290485, LOC112290776, LOC112291814, LOC112292015, LOC112292614, LOC112292894, LOC112292995,
LOC112293074, LOC112293569, LOC112294469, LOC112296124, Pp3c11_21390, Pp3c12_5480, Pp3c13_22770, Pp3c25_1450, Pp3c2_2300, Pp3c4_14420, Pp3c5_13790, Pp3c6_24150, Pp3c7_15020

Protein modification > acetylation (16):
LOC112287880, LOC112274519, LOC112294901, LOC112295438, LOC112287671, LOC112295344, LOC112287053, LOC112296116, LOC112280447, LOC112284249, LOC112274275, LOC112281698, LOC112294984, LOC112290739, LOC112292587, LOC112278100

Protein modification > lipidation (29):
LOC112289831, LOC112277507, LOC112286333, LOC112274761, LOC112282107, LOC112280938, LOC112280325, LOC112286658, LOC112295711, LOC112290474, LOC112285555, LOC112286334, LOC112288024, LOC112274405, Pp3s34_410, Pp3c10_23620, LOC112293829, LOC112272660, Pp3c13_1300, LOC112290781, LOC112292680, LOC112276868, LOC112294601, LOC112281882, Pp3c10_23630,
LOC112290541, LOC112279627, LOC112290847, LOC112287011

Protein modification > phosphorylation (649):
Pp3c24_15590, LOC112280534, LOC112290835, LOC112288432, LOC112290432, Pp3c27_4120, LOC112291066, Pp3c15_17314, LOC112289048, LOC112286425, Pp3c1_19830, LOC112292353, LOC112294778, Pp3c9_20790, Pp3c8_17190, LOC112283747, LOC112274274, LOC112289189, LOC112287183, LOC112288004, LOC112288154, LOC112293869, LOC112277959, LOC112282602, LOC112285859,
LOC112290957, LOC112289212, LOC112295613, LOC112279891, LOC112285160, LOC112276621, LOC112288422, Pp3c2_18330, LOC112274192, LOC112280814, LOC112287875, LOC112291425, LOC112285232, Pp3c14_25240, LOC112274705, Pp3c15_17310, LOC112292189, LOC112272992, LOC112293901, LOC112284070, LOC112292349, LOC112294426, LOC112294760, LOC112285799, LOC112291698,
LOC112278505, LOC112274059, Pp3s421_40, LOC112273293, LOC112281310, LOC112289801, LOC112289981, Pp3c19_10, LOC112292881, Pp3c16_8111, LOC112278081, LOC112279273, LOC112277613, LOC112284801, LOC112293103, LOC112296147, LOC112290184, LOC112279489, Pp3c9_10940, Pp3c3_30, LOC112286057, LOC112278003, LOC112288575, LOC112280217, LOC112279132,
LOC112276226, LOC112288740, LOC112294476, LOC112295333, Pp3c9_20750, LOC112281397, LOC112295974, LOC112273507, LOC112295808, LOC112290047, Pp3c6_3580, LOC112281292, LOC112286134, LOC112286179, LOC112287098, LOC112279949, Pp3c13_11820, LOC112295956, LOC112286659, LOC112284590, LOC112281683, LOC112274863, LOC112277979, LOC112283103, LOC112292592,
LOC112275039, LOC112281350, LOC112296130, LOC112286292, LOC112276970, LOC112292796, LOC112287546, LOC112279393, LOC112278765, LOC112274887, LOC112280947, LOC112289240, LOC112283286, Pp3c17_15560, LOC112278134, LOC112294932, LOC112295330, LOC112279133, LOC112274280, LOC112280072, LOC112295305, LOC112284218, LOC112284804, LOC112284889, LOC112279362,
LOC112292618, LOC112285132, LOC112288891, LOC112294929, LOC112285742, LOC112292570, Pp3c7_5010, LOC112287273, LOC112292346, LOC112286742, LOC112290178, LOC112282978, LOC112280028, LOC112277464, LOC112279987, LOC112286765, LOC112287029, LOC112289023, LOC112274070, LOC112282369, LOC112289175, LOC112283455, LOC112294803, LOC112294068, LOC112284489,
LOC112273120, LOC112293304, LOC112280108, LOC112289658, LOC112283448, LOC112288437, LOC112273288, LOC112296121, LOC112293505, LOC112282668, LOC112280459, LOC112289634, LOC112289239, LOC112287195, LOC112278174, LOC112278833, Pp3c18_50, Pp3c1_15010, LOC112294888, LOC112288999, LOC112276380, LOC112281955, LOC112277052, LOC112275261, LOC112294444,
Pp3c19_4590, LOC112284282, LOC112285785, LOC112274384, LOC112292290, LOC112285718, LOC112291236, Pp3c8_1595, LOC112284721, LOC112274834, LOC112286607, LOC112278443, LOC112272976, Pp3c10_7990, LOC112294730, LOC112289003, LOC112293462, LOC112281411, LOC112287206, LOC112285798, LOC112289424, Pp3c9_1168, LOC112280431, LOC112277643, LOC112288243,
LOC112282117, LOC112281419, LOC112282413, LOC112288308, LOC112283000, LOC112282942, LOC112277954, LOC112293442, LOC112290169, Pp3c21_19420, Pp3c6_29310, LOC112287053, LOC112280523, LOC112279160, LOC112277042, LOC112295766, LOC112291448, LOC112276845, LOC112282264, LOC112284508, LOC112291434, LOC112273273, LOC112295467, LOC112294854, LOC112293620,
LOC112278941, LOC112290374, LOC112290735, LOC112284802, LOC112278800, LOC112292814, LOC112285698, LOC112291251, LOC112290977, LOC112281514, LOC112294045, LOC112288852, LOC112285862, LOC112277736, LOC112285187, LOC112283142, LOC112272650, LOC112293318, LOC112295426, Pp3c23_18880, Pp3c1_15011, LOC112288658, LOC112274961, Pp3c24_6080, LOC112293783,
LOC112273361, LOC112286618, LOC112288706, LOC112287659, LOC112283749, LOC112274464, LOC112284037, LOC141045781, Pp3c3_18910, LOC112293840, LOC112282308, Pp3c3_31091, LOC112289309, LOC112289972, LOC112285516, LOC112284391, LOC112293551, LOC112277397, LOC112279896, LOC112285613, LOC112288665, LOC112289499, LOC112285908, LOC112275875, LOC112284963,
LOC112292237, LOC112285298, LOC112290714, LOC112281880, LOC112287826, LOC112272724, LOC112292347, Pp3c10_6850, LOC112290200, LOC112280259, LOC112278693, LOC112272685, LOC112276124, LOC112273636, LOC112291055, LOC112292587, LOC112283966, LOC112282687, LOC112280443, LOC112291520, LOC112283478, LOC112291286, LOC112292524, LOC112295449, LOC112291365,
LOC112286690, LOC112282008, Pp3c18_1980, LOC112295967, Pp3c7_19410, Pp3c8_1590, LOC112276779, LOC112287726, LOC112285326, LOC112273856, LOC112277886, LOC112291637, LOC112275925, LOC112275080, LOC112273665, LOC112278390, Pp3c15_23400, LOC112295578, LOC112287862, LOC112279514, LOC112285235, LOC112277380, LOC112281331, LOC112286330, Pp3c1_23790,
LOC112282536, LOC112275392, LOC112294873, LOC112281809, LOC112291518, LOC112281391, LOC112274494, Pp3c24_12290, LOC112288135, LOC112284771, LOC112290880, LOC112285312, LOC112285117, LOC112290939, LOC112295044, LOC112291330, LOC112281614, Pp3c3_36760, Pp3c15_10870, LOC112283805, LOC112285143, LOC112273503, LOC112277248, LOC112277855, LOC112282359,
LOC112289794, LOC112284749, LOC112291100, LOC112280930, LOC112275529, LOC112293788, LOC112289529, LOC112284700, LOC112272826, LOC112292343, LOC112288795, LOC112284740, LOC112288085, LOC112283725, LOC112274473, Pp3c19_14630, Pp3c14_20, Pp3c1_17360, LOC112293841, LOC112284638, LOC112280426, LOC112288649, LOC112286350, LOC112292748, LOC112279519,
LOC112279207, LOC112289323, LOC112292012, LOC112287115, LOC112274433, LOC112286329, LOC112291877, LOC112274110, LOC112280019, LOC112286481, LOC112273310, LOC112276601, LOC112288454, LOC112294898, LOC112295640, LOC112280089, Pp3c17_17850, LOC112293573, LOC112293808, LOC112280581, LOC112288180, LOC112281327, LOC112276818, Pp3c17_15690, LOC112282475,
LOC112281040, Pp3c24_12294, LOC141044459, LOC112283219, LOC112284075, LOC112273305, LOC112275609, LOC112274183, LOC112287887, Pp3c2_10940, LOC112279069, Pp3c23_18930, LOC112273011, LOC112285024, LOC112278752, LOC112278520, LOC112286030, LOC112292461, LOC112279539, Pp3c21_5480, LOC112280412, LOC112275731, LOC112282124, Pp3c1_19780, LOC112279091,
LOC112276667, LOC112284617, LOC112274950, LOC112290016, LOC112281799, LOC112292027, LOC112288670, CPK10, LOC112272635, LOC112277062, LOC112292599, LOC112288840, LOC112282000, LOC112275507, LOC112274913, LOC112291981, LOC112285714, LOC112283092, Pp3c14_20680, Pp3c3_36775, LOC112293997, LOC112276156, LOC112282933, LOC112294030, LOC112282962,
LOC112295582, LOC112285752, LOC112285568, LOC112290814, LOC112274431, LOC112277123, LOC112285461, LOC112283883, LOC112281396, LOC112280155, LOC112283896, LOC112293529, LOC112274379, LOC112274321, LOC112286071, LOC112293721, LOC112281800, LOC112295549, LOC112287122, LOC141044574, LOC112293092, Pp3c22_22890, LOC112274209, LOC112281275, LOC112291697,
LOC112276979, LOC112283806, LOC112294003, LOC112284057, LOC112283146, LOC112290554, LOC112278838, LOC112288497, LOC112277681, LOC112287603, LOC112288583, Pp3c19_23120, LOC112288262, LOC112287107, LOC112282065, Pp3c2_3020, LOC112288910, LOC112291268, LOC112274434, LOC112288073, LOC112294926, LOC112276260, LOC112281866, Pp3c20_12010, Pp3c11_22240,
LOC112284967, LOC112290257, LOC112286666, LOC112281678, LOC112293331, LOC112274216, LOC112273920, LOC112282882, LOC112273482, LOC112287721, LOC112293737, LOC112281782, LOC112283566, LOC112284719, LOC112290895, LOC112278484, LOC112285831, LOC112288882, LOC112291381, LOC112275192, LOC112294472, LOC112291121, Pp3c12_11200, LOC112278804, LOC112286904,
LOC112277391, Pp3c4_32410, LOC112284297, LOC112287833, LOC112295440, LOC112276370, LOC112288821, Pp3c15_22150, LOC112277143, LOC112288594, LOC112282596, LOC112284954, LOC112287228, Pp3c18_17830, LOC112285599, LOC112274703, Pp3c23_130, LOC112275765, LOC112295427, Pp3c11_22244, LOC112294580, LOC112274707, LOC112276705, LOC112289999, LOC112295299,
LOC112296132, LOC112279385, LOC112280187, LOC112278705, LOC112275511, LOC112291517, LOC112285080, LOC112291194, LOC112292419, Pp3c17_17110, LOC112291886, LOC112293702, LOC112285768, LOC112288146, LOC112273543, Pp3c1_18520, LOC112290455, LOC112273670, LOC112289439, LOC112275603, LOC112276060, LOC112273271, Pp3c12_2140, LOC112287101, LOC112274949,
LOC112286788, LOC112280241, LOC112292391, LOC112283145, LOC112290480, LOC112275342, LOC112288981, LOC112281285, LOC112290893, LOC112273982, LOC112280591, LOC112281232, LOC112274134, LOC112275909, Pp3c25_1655, Pp3c3_31080, LOC112278913, LOC112285789, LOC112278283, Pp3c6_30070, Pp3c11_6870, LOC112288133, LOC112273290, LOC112293449, LOC112288544,
LOC112290885, LOC112289699, LOC112295844, Pp3c10_7960, LOC112290062, LOC112284922, LOC112279065, LOC112275963, Pp3c6_26930, LOC112285043, LOC112295509, Pp3c18_5000, LOC112276036, LOC112296012, LOC112277841, LOC112287097, LOC112284632, LOC112275899, LOC112287847, Pp3c25_5330, LOC112290613, LOC112272823, LOC112282940, LOC112288843, LOC112278391,
LOC112278214, LOC112277327, LOC112275127, LOC112274422, LOC112289606, LOC112278374, LOC112277229, LOC112277809, LOC112285810, LOC112289696, LOC112288578, LOC112272735, Pp3c9_1160, LOC112283173, LOC112275089, Pp3c18_40, LOC112294931, LOC112294518, LOC112287108, Pp3c25_1650, LOC112276656, LOC112286760, LOC112284839, Pp3c20_5600

Protein modification > ADP-ribosylation (6):
LOC112275162, LOC112281626, LOC112285864, LOC112280095, LOC112279697, LOC112285393

Protein modification > tyrosine sulfation (1):
LOC112293313

Protein modification > S-nitrosylation (2):
LOC112290780, LOC112294548

Protein modification > S-glutathionylation (9):
- LOC112280852 (glutaredoxin-C1)
- LOC112287075 (glutaredoxin)
- Pp3c2_23170
- LOC112295259 (glutaredoxin-C4)
- LOC112285011 (glutaredoxin)
- LOC112277968 (uncharacterized LOC112277968)
- LOC112276256 (glutaredoxin-C1)
- LOC112280307 (monothiol glutaredoxin-S12, chloroplastic)
- LOC112280327 (uncharacterized LOC112280327)

Protein modification > hydroxylation (6):
- LOC112295349 (putative prolyl 4-hydroxylase 9)
- LOC112294997 (putative prolyl 4-hydroxylase 10)
- LOC112275152 (putative prolyl 4-hydroxylase 3)
- LOC112273621 (putative prolyl 4-hydroxylase 6)
- LOC112295743 (putative prolyl 4-hydroxylase 9)
- LOC112285344 (prolyl 4-hydroxylase 1)

Identifier: 18
Child terms with annotated genes: Protein modification > glycosylation (66); Protein modification > methylation (5); Protein modification > targeting peptide maturation (53); Protein modification > cysteine disulfide formation (31); Protein modification > protein folding (63); Protein modification > acetylation (16); Protein modification > lipidation (29); Protein modification > phosphorylation (649); Protein modification > ADP-ribosylation (6); Protein modification > tyrosine sulfation (1); Protein modification > S-nitrosylation (2); Protein modification > S-glutathionylation (9); Protein modification > hydroxylation (6)
